Pathway: Lipopolysaccharide biosynthesis - Flavivirga abyssicola
KEGG pathway fay00540
Organism: Flavivirga abyssicola (Prokaryotes > Bacteria > Bacteroidota > Flavivirga)
Genes are placed on KEGG's reference pathway by orthology. The organism may not use every step.
Class: Metabolism > Glycan biosynthesis and metabolism

Lipopolysaccharide (LPS) is the major component of the outer membrane of Gram-negative bacteria consisting of three domains: a hydrophobic anchor called lipid A, a non-repeating core oligosaccharide (OS) and a repetitive glycan polymer called O-antigen or O-polysaccharide (O-PS). The enzymes for the biosynthesis of lipid A are well conserved among Gram-negative bacterial species. The core OS connecting lipid A with O-antigen is divided into inner and outer parts. Five core types, K-12 and R1-R4, are identified in Escherichia coli, with the common inner part composed of Kdo (ketodeoxyoctulosonic acid) and Hep (heptose) residues and the outer part made of various sugar residues. O-antigen is the most variable part used for serotyping of pathogenic Escherichia coli, where about 170 types are known. All three domains are involved in toxicity, pathogenicity, antimicrobial resistance and other activities.

KDO2-lipid A biosynthesis, Raetz pathway, LpxL-LpxM type (module M00060, partly present):
(1) UDP-N-acetyl-alpha-D-glucosamine => UDP-3-O-(3-hydroxytetradecanoyl)-N-acetylglucosamine. (3R)-3-Hydroxytetradecanoyl-[acyl-carrier protein] + UDP-N-acetyl-alpha-D-glucosamine <=> Acyl-carrier protein + UDP-3-O-(3-hydroxytetradecanoyl)-N-acetylglucosamine (R04567, EC 2.3.1.129). Catalysed by UDP-N-acetylglucosamine acyltransferase: lpxA (Q4Q34_17190).
(2) UDP-3-O-(3-hydroxytetradecanoyl)-N-acetylglucosamine => UDP-3-O-(3-hydroxytetradecanoyl)-D-glucosamine. UDP-3-O-(3-hydroxytetradecanoyl)-N-acetylglucosamine + H2O <=> UDP-3-O-(3-hydroxytetradecanoyl)-D-glucosamine + Acetate (R04587, EC 3.5.1.108). Catalysed by UDP-3-O-[3-hydroxymyristoyl] N-acetylglucosamine deacetylase / 3-hydroxyacyl-[acyl-carrier-protein] dehydratase: Q4Q34_17195.
(3) UDP-3-O-(3-hydroxytetradecanoyl)-D-glucosamine => UDP-2,3-bis(3-hydroxytetradecanoyl)glucosamine. UDP-3-O-(3-hydroxytetradecanoyl)-D-glucosamine + (3R)-3-Hydroxytetradecanoyl-[acyl-carrier protein] <=> UDP-2,3-bis(3-hydroxytetradecanoyl)glucosamine + Acyl-carrier protein (R04550, EC 2.3.1.191). Catalysed by UDP-3-O-[3-hydroxymyristoyl] glucosamine N-acyltransferase: lpxD (Q4Q34_00700), Q4Q34_17180, lpxD (Q4Q34_17200).
(4) UDP-2,3-bis(3-hydroxytetradecanoyl)glucosamine => Lipid X. UDP-2,3-bis(3-hydroxytetradecanoyl)glucosamine + H2O <=> UMP + Lipid X (R04549, EC 3.6.1.54). Catalysed by UDP-2,3-diacylglucosamine hydrolase: Q4Q34_04790.
(5) UDP-2,3-bis(3-hydroxytetradecanoyl)glucosamine + Lipid X => Lipid A disaccharide. UDP-2,3-bis(3-hydroxytetradecanoyl)glucosamine + Lipid X <=> UDP + Lipid A disaccharide (R04606, EC 2.4.1.182). Catalysed by lipid-A-disaccharide synthase: lpxB (Q4Q34_03095).
(6) Lipid A disaccharide => 2,3,2'3'-Tetrakis(3-hydroxytetradecanoyl)-D-glucosaminyl-1,6-beta-D-glucosamine 1,4'-bisphosphate. ATP + Lipid A disaccharide <=> ADP + 2,3,2'3'-Tetrakis(3-hydroxytetradecanoyl)-D-glucosaminyl-1,6-beta-D-glucosamine 1,4'-bisphosphate (R04657, EC 2.7.1.130). Catalysed by tetraacyldisaccharide 4'-kinase: lpxK (Q4Q34_02480).
(7) 2,3,2'3'-Tetrakis(3-hydroxytetradecanoyl)-D-glucosaminyl-1,6-beta-D-glucosamine 1,4'-bisphosphate => 3-Deoxy-D-manno-octulosonyl-lipid IV(A). 2,3,2'3'-Tetrakis(3-hydroxytetradecanoyl)-D-glucosaminyl-1,6-beta-D-glucosamine 1,4'-bisphosphate + CMP-3-deoxy-D-manno-octulosonate <=> 3-Deoxy-D-manno-octulosonyl-lipid IV(A) + CMP (R04658, EC 2.4.99.12). Catalysed by 3-deoxy-D-manno-octulosonic-acid transferase: Q4Q34_04480.
(8) 3-Deoxy-D-manno-octulosonyl-lipid IV(A) => KDO2-lipid IVA. 3-Deoxy-D-manno-octulosonyl-lipid IV(A) + CMP-3-deoxy-D-manno-octulosonate <=> KDO2-lipid IVA + CMP (R05074, EC 2.4.99.13). Catalysed by 3-deoxy-D-manno-octulosonic-acid transferase: Q4Q34_04480.
(9) KDO2-lipid IVA => Lauroyl-KDO2-lipid IV(A). Dodecanoyl-[acyl-carrier protein] + KDO2-lipid IVA <=> Lauroyl-KDO2-lipid IV(A) + Acyl-carrier protein (R05146, EC 2.3.1.241). Catalysed by Kdo2-lipid IVA lauroyltransferase/acyltransferase: Q4Q34_16410.
(10) Lauroyl-KDO2-lipid IV(A) => KDO2-lipid A. Reaction R05075. No gene is listed for this step.

Further reactions:
Octadecanoyl-[acyl-carrier protein] + H. pylori KDO2-lipid IVA <=> Stearoyl-KDO2-lipid IVA + Acyl-carrier protein (R12193, EC 2.3.1.-). Catalysed by Kdo2-lipid IVA lauroyltransferase/acyltransferase: Q4Q34_16410.
3-Deoxy-D-manno-octulosonyl-lipid IV(A) + CMP-3-deoxy-D-manno-octulosonate <=> Di[3-deoxy-D-manno-octulosonyl]-lipid IV(A) + CMP (R06285, EC 2.4.99.13). Catalysed by 3-deoxy-D-manno-octulosonic-acid transferase: Q4Q34_04480.
